DNA replication in Helicobacter ganmani

Class: Genetic information processing. Proteins placed by automatic annotation (unreviewed entries).

Member: ribonucleoside-diphosphate reductase (EC 1.17.4.1). Genes: CQA43_02135 (A0A3D8IEP9), CQA43_00830 (A0A3D8IGY8)
  a 2'-deoxyribonucleoside 5'-diphosphate + [thioredoxin]-disulfide + H2O = a ribonucleoside 5'-diphosphate + [thioredoxin]-dithiol [RHEA:23252]
